Pathway: Biosynthesis of vancomycin group antibiotics - Xanthomonas prunicola
KEGG pathway xpr01055
Organism: Xanthomonas prunicola (Prokaryotes > Bacteria > other Gammaproteobacteria > Xanthomonas)
Genes are placed on KEGG's reference pathway by orthology. The organism may not use every step.
Class: Metabolism > Metabolism of terpenoids and polyketides

Reactions:
  dTDP-glucose => dTDP-4-oxo-6-deoxy-D-glucose. dTDP-glucose <=> dTDP-4-oxo-6-deoxy-D-glucose + H2O (R06513, EC 4.2.1.46). Catalysed by dTDP-glucose 4,6-dehydratase: rfbB (MUG10_14000).
  Malonyl-CoA => 3,5-Dihydroxyphenylacetyl-CoA. 4 Malonyl-CoA <=> 3,5-Dihydroxyphenylacetyl-CoA + 3 CoA + 4 CO2 + H2O (R06625, EC 2.3.1.246). Catalysed by 3,5-dihydroxyphenylacetyl-CoA synthase: MUG10_21500; isomerase DpgB: MUG10_21495; dehydration protein DpgD: MUG10_21480.
  3,5-Dihydroxyphenylacetyl-CoA => 3,5-Dihydroxyphenylglyoxylate. 3,5-Dihydroxyphenylacetyl-CoA + Oxygen <=> 3,5-Dihydroxyphenylglyoxylate + CoA (R06624, EC 1.13.11.80). Catalysed by (3,5-dihydroxyphenyl)acetyl-CoA 1,2-dioxygenase: MUG10_21490.
  3,5-Dihydroxyphenylglyoxylate => 3,5-Dihydroxy-phenylglycine. 3,5-Dihydroxy-phenylglycine + 2-Oxoglutarate <=> 3,5-Dihydroxyphenylglyoxylate + L-Glutamate (R06634, EC 2.6.1.103). Catalysed by (S)-3,5-dihydroxyphenylglycine transaminase: MUG10_21485.
  L-Tyrosine + 4-Hydroxyphenylglyoxylate => 3-(4-Hydroxyphenyl)pyruvate + L-4-Hydroxyphenylglycine. 4-Hydroxyphenylglyoxylate + L-Tyrosine <=> L-4-Hydroxyphenylglycine + 3-(4-Hydroxyphenyl)pyruvate (R06626, EC 2.6.1.103). Catalysed by (S)-3,5-dihydroxyphenylglycine transaminase: MUG10_21485.
